Organism: Manihot esculenta
Source: CassavaCyc enzyme list, placed on PMN pathways by enzyme name (computationally predicted pathway/genome database)

Steps:
1. UDP-α-D-glucose + a 1,3-β-D-glucan => a 1,3-β-D-glucan + UDP (EC 2.4.1.34)
   enzyme: callose synthase, encoded by Manes.15G100800, Manes.15G103500, Manes.15G103700, Manes.10G151600, Manes.16G027366, Manes.16G027432, Manes.03G090000, Manes.12G089332, Manes.12G155300, Manes.17G045400, Manes.13G146600, Manes.02G084900, Manes.06G114500

Genes (13): Manes.15G100800, Manes.15G103500, Manes.15G103700, Manes.10G151600, Manes.16G027366, Manes.16G027432, Manes.03G090000, Manes.12G089332, Manes.12G155300, Manes.17G045400, Manes.13G146600, Manes.02G084900, Manes.06G114500

This is the pathway 1,3-β-D-glucan biosynthesis

Identifier: PWY-6773
Synonyms: callose biosynthesis
Pathway class: Polysaccharide Biosynthesis
Evidence in the reference record: computational

Summary (from the reference record of this pathway):
Cell walls of higher plants contain callose, which is a linear homopolysaccharide made up a 1,3-β-D-glucan with β-1,6 branches. Callose plays an important role in many processes associated with plant development and in response to environmental stimuli in the form of abiotic and biotic stresses. Callose is also a transitory component of cell plate involved in the formation of new walls during cell division. It is a structural component of plasmodesmatal canals, and is also found in developing cell walls of fibre cells and cotton seed hairs [PMID 19410266]. The source for the sugar units for callose biosynthesis is UDP-D-glucose, and the main enzyme in callose biosynthesis is callose synthase. The molecular mechanism underlying callose biosynthesis is still poorly understood. Molecular studies have revealed a set of genes in Arabidopsis genome that catalyze and degrade callose [PMID 19286936]. 12 glucan synthase like (GSL) genes appear to be involved in male gametogenesis in Arabidopsis [PMID 18315544]. Two genes, GSL1 and GSL5, are also known to play a role in pollen development and fertility [PMID 16021399]. Callose is degraded by β-1,3-glucanases [PMID 11785931]. See [PMID 19816126] for a review.
